D-alanine biosynthesis in Parashewanella curva

Class: Amino-acid biosynthesis. Proteins placed by automatic annotation (unreviewed entries).

Sub-pathway: D-alanine from L-alanine
Step 1 of 1: alanine racemase (EC 5.1.1.1). Genes: alr (D5018_07870, A0A3L8Q1W0)
  L-alanine = D-alanine [RHEA:20249]
